699240.12 (emmamglass/PATHGENN): Phenylalanine metabolism
Organism: Candidatus Lachnocurva vaginae
17 reactions and 10 genes.
The model file names no subsystems; reactions are grouped by the subsystem or pathway that their identifiers have in BiGG, VMH, KEGG or MetaCyc, so a group may be only a fragment of its pathway.
The model names genes by KEGG entries, such as cth:Cthe_0423. These are probably homologs, not this organism's own genes.

1. Acetaldehyde Dehydrogenase (Acetylating) (rxn32711_c), EC 1.2.1.10
   Acetaldehyde + NAD + CoA ⇌ NADH + Acetyl-CoA + H+  (cytosol)
   Genes: cth:Cthe_0423

2. Succinyl-CoA:acetyl-CoA C-acyltransferase (rxn00598_c), EC 2.3.1.-, 2.3.1.16, 2.3.1.174
   Acetyl-CoA + Succinyl-CoA ⇌ 3-Oxoadipyl-CoA + CoA  (cytosol)

3. (S)-3-hydroxyacyl-CoA:NAD+ oxidoreductase (rxn04750_c), EC 1.1.1.157, 1.1.1.35
   (3S)-3-Hydroxyadipyl-CoA + NAD ⇌ 3-Oxoadipyl-CoA + NADH + H+  (cytosol)

4. Phenylalanine Transaminase (rxn38254_c), EC 2.6.1.1, 2.6.1.5, 2.6.1.57
   Phenylpyruvate + L-Glutamate ⇌ L-Phenylalanine + 2-Oxoglutarate  (cytosol)
   Genes: mdv:C5Q96_00430

5. 3-phenylpropanoate,NADH:oxygen oxidoreductase (2,3-hydroxylating) (rxn04597_c), EC 1.14.12.19
   Phenylpropanoate + NADH + O2 + H+ → cis-3-(3-carboxyethyl)-3,5-cyclohexadiene-1,2-diol + NAD  (cytosol)
   Genes: als:DJ013_00500

6. 2-Hydroxy-6-Oxonona-2,4-Diene-1,9-Dioate Succinylhydrolase (rxn01895_c), EC 3.7.1.-, 3.7.1.14
   2-Hydroxy-6-oxonona-2,4-diene-1,9-dioate + H2O → Succinate + H+ + Oxopent-4-enoate  (cytosol)
   Genes: niw:Nisw_08475

7. 2-oxopent-4-enoate hydratase (rxn01893_c), EC 4.2.1.80
   Oxopent-4-enoate + H2O ⇌ 4-Hydroxy-2-oxovalerate  (cytosol)

8. 4-Hydroxy-2-Oxopentanoate Pyruvate-Lyase (Acetaldehyde-Forming) (rxn00540_c), EC 4.1.3.39
   Pyruvate + Acetaldehyde ⇌ 4-Hydroxy-2-oxovalerate  (cytosol)

9. Caffeoyl-CoA O-methyltransferase (rxn33688_c), EC 2.1.1.104
   Caffeoyl-CoA + S-Adenosyl-L-methionine ⇌ Feruloyl-CoA + S-Adenosyl-homocysteine + H+  (cytosol)
   Genes: bce:BC4378

10. 2-phenylacetamide amidohydrolase (rxn32389_c), EC 3.5.1.4
   2-Phenylacetamide + H2O + H+ ⇌ NH3 + PACT  (cytosol)
   Genes: lagg:B0E33_10030

11. Phenylacetate-Coa Ligase (rxn30045_c), EC 6.2.1.30
   PACT + ATP + CoA → Phenylacetyl-CoA + PPi + AMP + 2 H+  (cytosol)
   Genes: dwd:DSCW_47150 or dov:DSCO28_35770 or dba:Dbac_1405

12. N-Benzoylglycine amidohydrolase (rxn01037_c), EC 3.5.1.32
   Hippurate + H2O ⇌ Glycine + Benzoate  (cytosol)
   Genes: bapi:BBC0122_010100

13. rxn01039 (rxn01039_c)
   NADH + Acetate + 2 H+ + Benzoate ⇌ 2 H2O + NAD + (E)-Cinnamate  (cytosol)

14. trans-Cinnamate,NADH:oxygen oxidoreductase (2,3-hydroxylating) (rxn04598_c), EC 1.14.12.19
   O2 + (E)-Cinnamate + NADH + H+ → cis-3-(3-Carboxyethenyl)-3,5-cyclohexadiene-1,2-diol + NAD  (cytosol)
   Genes: als:DJ013_00500

15. (2E)-3-(Cis-5,6-Dihydroxycyclohexa-1,3-Dien-1-Yl)Prop-2-Enoate:Nad+ Oxidoreductase (rxn04600_c), EC 1.3.1.87
   NAD + cis-3-(3-Carboxyethenyl)-3,5-cyclohexadiene-1,2-diol → 2,3-dihydroxicinnamic acid + NADH + H+  (cytosol)

16. 2,3-dihydroxycinnamate 1,2-dioxygenase (rxn04603_c), EC 1.13.11.16
   O2 + 2,3-dihydroxicinnamic acid → 2-Hydroxy-6-ketononatrienedioate + H+  (cytosol)

17. 2-hydroxy-6-ketononotrienedioate hydrolase (rxn04604_c), EC 3.7.1.-, 3.7.1.14
   2-Hydroxy-6-ketononatrienedioate + H2O → Oxopent-4-enoate + H+ + Fumarate  (cytosol)
   Genes: niw:Nisw_08475

Genes: cth:Cthe_0423, dwd:DSCW_47150, dov:DSCO28_35770, dba:Dbac_1405, mdv:C5Q96_00430, als:DJ013_00500, niw:Nisw_08475, bce:BC4378, lagg:B0E33_10030, bapi:BBC0122_010100